MapMan bin: Cell cycle organisation > cytokinesis > phragmoplast disassembly > NACK-PQR signalling pathway > microtubule-destabilizing kinesin (NACK)
Species: Aegilops tauschii
Database: MapMan bin assignment (PLAZA 5.0)
Identifier: 13.4.4.1.1
Parent bin: Cell cycle organisation > cytokinesis > phragmoplast disassembly > NACK-PQR signalling pathway

Genes assigned to this bin (1):
- AET5Gv20917300
